Pathway: Cysteine and methionine metabolism - Pedobacter mucosus
KEGG pathway pmuo00270
Organism: Pedobacter mucosus (Prokaryotes > Bacteria > Bacteroidota > Pedobacter)
The steps and any description are KEGG's general ones. This genome's genes are matched to them by orthology.
Class: Metabolism > Amino acid metabolism

[Cysteine biosynthesis, serine => cysteine (module M00021, complete in this genome)]
Step 1: L-Serine <=> O-Acetyl-L-serine. L-Serine + Acetyl-CoA <=> O-Acetyl-L-serine + CoA (R00586, EC 2.3.1.30). Catalysed by serine O-acetyltransferase: LOK61_08635.
Step 2: O-Acetyl-L-serine + Hydrogen sulfide => L-Cysteine. O-Acetyl-L-serine + Hydrogen sulfide <=> L-Cysteine + Acetate (R00897, EC 2.5.1.47). Catalysed by cysteine synthase: LOK61_04310.

[Cysteine biosynthesis, homocysteine + serine => cysteine (module M00338, complete in this genome)]
Step 1: L-Serine + L-Homocysteine => L-Cystathionine. L-Serine + L-Homocysteine <=> L-Cystathionine + H2O (R01290, EC 4.2.1.22). Catalysed by cystathionine beta-synthase: LOK61_10040.
Step 2: L-Cystathionine <=> L-Cysteine. L-Cystathionine + H2O <=> L-Cysteine + Ammonia + 2-Oxobutanoate (R01001, EC 4.4.1.1). Catalysed by cystathionine gamma-lyase: LOK61_08365.

[Methionine biosynthesis, aspartate => homoserine => methionine (module M00017, partly present)]
Step 1: L-Aspartate => 4-Phospho-L-aspartate. ATP + L-Aspartate <=> ADP + 4-Phospho-L-aspartate (R00480, EC 2.7.2.4). Catalysed by aspartate kinase: LOK61_05825, LOK61_08440; bifunctional aspartokinase / homoserine dehydrogenase 1: thrA (LOK61_19760).
Step 2: 4-Phospho-L-aspartate => L-Aspartate 4-semialdehyde. L-Aspartate 4-semialdehyde + Orthophosphate + NADP+ <=> 4-Phospho-L-aspartate + NADPH + H+ (R02291, EC 1.2.1.11). Catalysed by aspartate-semialdehyde dehydrogenase: LOK61_12445.
Step 3: L-Aspartate 4-semialdehyde <=> L-Homoserine. L-Homoserine + NAD+ <=> L-Aspartate 4-semialdehyde + NADH + H+ (R01773, EC 1.1.1.3). Catalysed by homoserine dehydrogenase: LOK61_07285; bifunctional aspartokinase / homoserine dehydrogenase 1: thrA. Alternatively: L-Homoserine + NADP+ <=> L-Aspartate 4-semialdehyde + NADPH + H+ (R01775, EC 1.1.1.3). Catalysed by homoserine dehydrogenase: LOK61_07285; bifunctional aspartokinase / homoserine dehydrogenase 1: thrA.
Step 4: L-Homoserine <=> O-Succinyl-L-homoserine. Succinyl-CoA + L-Homoserine <=> CoA + O-Succinyl-L-homoserine (R01777, EC 2.3.1.46). Catalysed by homoserine O-acetyltransferase/O-succinyltransferase: metX (LOK61_07280).
Step 5: O-Succinyl-L-homoserine => L-Cystathionine. O-Succinyl-L-homoserine + L-Cysteine <=> L-Cystathionine + Succinate (R03260, EC 2.5.1.48). Catalysed by cystathionine gamma-synthase: LOK61_07270.
Step 6: From the product of step 3: L-Homoserine => O-Phospho-L-homoserine. ATP + L-Homoserine <=> ADP + O-Phospho-L-homoserine (R01771, EC 2.7.1.39). Catalysed by homoserine kinase: LOK61_19755.
Step 7: O-Phospho-L-homoserine => L-Cystathionine. Reaction R13363. No gene is listed for this step.
Step 8: L-Cystathionine => L-Homocysteine. Reaction R01286. No gene is listed for this step.
Step 9: L-Homocysteine => L-Methionine. 5-Methyltetrahydrofolate + L-Homocysteine <=> Tetrahydrofolate + L-Methionine (R00946, EC 2.1.1.13). Catalysed by 5-methyltetrahydrofolate--homocysteine methyltransferase: metH (LOK61_19710). Alternatively: 5-Methyltetrahydropteroyltri-L-glutamate + L-Homocysteine <=> Tetrahydropteroyltri-L-glutamate + L-Methionine (R04405, EC 2.1.1.14). Catalysed by 5-methyltetrahydropteroyltriglutamate--homocysteine methyltransferase: metE (LOK61_17005).

[Methionine degradation (module M00035, partly present)]
Step 1: L-Methionine => S-Adenosyl-L-methionine. Orthophosphate + Diphosphate + S-Adenosyl-L-methionine <=> ATP + L-Methionine + H2O (R00177, EC 2.5.1.6). Catalysed by S-adenosylmethionine synthetase: metK (LOK61_16580).
Step 2: S-Adenosyl-L-methionine => S-Adenosyl-L-homocysteine. Reaction R04858. No gene is listed for this step.
Step 3: S-Adenosyl-L-homocysteine => L-Homocysteine. S-Adenosyl-L-homocysteine + H2O <=> Adenosine + L-Homocysteine (R00192, EC 3.13.2.1). Catalysed by adenosylhomocysteinase: ahcY (LOK61_14130).
Step 4: L-Serine + L-Homocysteine => L-Cystathionine. Reaction R01290 (LOK61_10040), as in step 1 of module M00338.

[Further reactions]
Methanethiol => L-Methionine. O-Acetyl-L-homoserine + Methanethiol <=> L-Methionine + Acetate (R00651, EC 2.5.1.49). Catalysed by O-acetylhomoserine (thiol)-lyase: LOK61_07275.
L-Homoserine => O-Acetyl-L-homoserine. Acetyl-CoA + L-Homoserine <=> CoA + O-Acetyl-L-homoserine (R01776, EC 2.3.1.31). Catalysed by homoserine O-acetyltransferase/O-succinyltransferase: metX.
O-Acetyl-L-homoserine => L-Homocysteine. O-Acetyl-L-homoserine + Hydrogen sulfide <=> L-Homocysteine + Acetate (R01287, EC 2.5.1.49). Catalysed by O-acetylhomoserine (thiol)-lyase: LOK61_07275.
O-Acetyl-L-homoserine => L-Homocysteine. O-Acetyl-L-homoserine + Thiosulfate + Thioredoxin + H+ <=> L-Homocysteine + Sulfite + Thioredoxin disulfide + Acetate (R02026). Catalysed by cystathionine gamma-synthase: LOK61_07270; O-acetylhomoserine (thiol)-lyase: LOK61_07275.
O-Acetyl-L-homoserine => L-Cystathionine. O-Acetyl-L-homoserine + L-Cysteine <=> L-Cystathionine + Acetate (R03217, EC 2.5.1.48). Catalysed by cystathionine gamma-synthase: LOK61_07270.
O-Succinyl-L-homoserine => 2-Oxobutanoate. O-Succinyl-L-homoserine + H2O <=> 2-Oxobutanoate + Succinate + Ammonia (R00999, EC 2.5.1.48). Catalysed by cystathionine gamma-synthase: LOK61_07270.
2-Oxobutanoate <=> (S)-2-Aminobutanoate. (S)-2-Aminobutanoate + 2-Oxoglutarate <=> 2-Oxobutanoate + L-Glutamate (R10991, EC 2.6.1.42). Catalysed by branched-chain amino acid aminotransferase: ilvE (LOK61_12775), LOK61_18725.
O-Succinyl-L-homoserine => L-Homocysteine. O-Succinyl-L-homoserine + Hydrogen sulfide <=> L-Homocysteine + Succinate (R01288, EC 2.5.1.48, 2.5.1.-). Catalysed by cystathionine gamma-synthase: LOK61_07270; O-succinylhomoserine sulfhydrylase: LOK61_11170.
L-Cysteine <=> Pyruvate. L-Cysteine + H2O <=> Hydrogen sulfide + Pyruvate + Ammonia (R00782, EC 4.4.1.1). Catalysed by cystathionine gamma-lyase: LOK61_08365.
3-Sulfino-L-alanine => 3-Sulfinylpyruvate. 3-Sulfino-L-alanine + 2-Oxoglutarate <=> 3-Sulfinylpyruvate + L-Glutamate (R02619, EC 2.6.1.1). Catalysed by aspartate aminotransferase: LOK61_05920, LOK61_09005, LOK61_19355.
Mercaptopyruvate => Pyruvate. Mercaptopyruvate + Thioredoxin <=> Hydrogen sulfide + Pyruvate + Thioredoxin disulfide (R03105, EC 2.8.1.2). Catalysed by thiosulfate/3-mercaptopyruvate sulfurtransferase: LOK61_15580.
L-Cysteine <=> Mercaptopyruvate. L-Cysteine + 2-Oxoglutarate <=> Mercaptopyruvate + Glutamate (R00896, EC 2.6.1.1). Catalysed by aspartate aminotransferase: LOK61_05920, LOK61_09005, LOK61_19355.
L-Cysteate <=> 3-Sulfopyruvate. L-Cysteate + 2-Oxoglutarate <=> 3-Sulfopyruvate + L-Glutamate (R02433, EC 2.6.1.1). Catalysed by aspartate aminotransferase: LOK61_05920, LOK61_09005, LOK61_19355.
L-Cystine => Thiocysteine. L-Cystine + H2O <=> Pyruvate + Ammonia + Thiocysteine (R02408, EC 4.4.1.1). Catalysed by cystathionine gamma-lyase: LOK61_08365.
L-Serine => Dehydroalanine. L-Serine <=> Dehydroalanine + H2O (R00590, EC 4.3.1.17). Catalysed by L-serine dehydratase: LOK61_17510.
O-Phospho-L-serine <=> 3-Phosphonooxypyruvate. O-Phospho-L-serine + 2-Oxoglutarate <=> 3-Phosphonooxypyruvate + L-Glutamate (R04173, EC 2.6.1.52). Catalysed by phosphoserine aminotransferase: serC (LOK61_04225), serC (LOK61_07555).
3-Phosphonooxypyruvate <=> 3-Phospho-D-glycerate. 3-Phospho-D-glycerate + NAD+ <=> 3-Phosphonooxypyruvate + NADH + H+ (R01513, EC 1.1.1.95). Catalysed by D-3-phosphoglycerate dehydrogenase / 2-oxoglutarate reductase: LOK61_07550, LOK61_19100, LOK61_18710.
O-Phospho-L-serine => L-Cysteine. O-Phospho-L-serine + Hydrogen sulfide <=> L-Cysteine + Orthophosphate (R07274, EC 2.5.1.47). Catalysed by cysteine synthase: LOK61_04310.
1-Aminocyclopropane-1-carboxylate => 2-Oxobutanoate. 1-Aminocyclopropane-1-carboxylate + H2O <=> 2-Oxobutanoate + Ammonia (R00997, EC 3.5.99.7). Catalysed by 1-aminocyclopropane-1-carboxylate deaminase: LOK61_11680.
O-Acetyl-L-serine => S-Sulfo-L-cysteine. O-Acetyl-L-serine + Thiosulfate <=> S-Sulfo-L-cysteine + Acetate (R03132, EC 2.5.1.144). Catalysed by S-sulfo-L-cysteine synthase (O-acetyl-L-serine-dependent): cysM (LOK61_08640).
L-Methionine S-oxide => L-Methionine. L-Methionine + Thioredoxin disulfide + H2O <=> L-Methionine S-oxide + Thioredoxin (R02025, EC 1.8.4.14). Catalysed by L-methionine (R)-S-oxide reductase: LOK61_06990.
(2R)-3-Sulfolactate <=> 3-Sulfopyruvate. (2R)-3-Sulfolactate + NAD+ <=> 3-Sulfopyruvate + NADH + H+ (R07136, EC 1.1.1.37). Catalysed by malate dehydrogenase: mdh (LOK61_02025).

[Modules complete in this genome]
Cysteine biosynthesis, serine => cysteine (M00021)
Cysteine biosynthesis, homocysteine + serine => cysteine (M00338)
